Pathway: Ribosome - Phaeobacter porticola
KEGG pathway php03010
Organism: Phaeobacter porticola (Prokaryotes > Bacteria > Alphaproteobacteria > Phaeobacter)
Derived from the reference map by orthology, which does not show that the pathway is active here.
Class: Genetic Information Processing > Translation

Genes
- PhaeoP97_00011: 16S ribosomal RNA [K01977]
- PhaeoP97_00640: 16S ribosomal RNA [K01977]
- PhaeoP97_02414: 16S ribosomal RNA [K01977]
- PhaeoP97_03146: 16S ribosomal RNA [K01977]
- PhaeoP97_00014: 23S ribosomal RNA [K01980]
- PhaeoP97_00643: 23S ribosomal RNA [K01980]
- PhaeoP97_02411: 23S ribosomal RNA [K01980]
- PhaeoP97_03143: 23S ribosomal RNA [K01980]
- PhaeoP97_00015: 5S ribosomal RNA [K01985]
- PhaeoP97_00644: 5S ribosomal RNA [K01985]
- PhaeoP97_02410: 5S ribosomal RNA [K01985]
- PhaeoP97_03142: 5S ribosomal RNA [K01985]
- rpsA (PhaeoP97_02870): 30S ribosomal protein S1 [K02945]
- rpsB (PhaeoP97_01567): 30S ribosomal protein S2 [K02967]
- rpsC (PhaeoP97_00391): 30S ribosomal protein S3 [K02982]
- rpsD (PhaeoP97_02397): 30S ribosomal protein S4 [K02986]
- rpsE (PhaeoP97_00406): 30S ribosomal protein S5 [K02988]
- rpsF (PhaeoP97_01856): 30S ribosomal protein S6 [K02990]
- rpsG (PhaeoP97_00379): 30S ribosomal protein S7 [K02992]
- rpsH (PhaeoP97_00403): 30S ribosomal protein S8 [K02994]
- rpsI (PhaeoP97_01451): 30S ribosomal protein S9 [K02996]
- rpsJ (PhaeoP97_00383): 30S ribosomal protein S10 [K02946]
- rpsK (PhaeoP97_00415): 30S ribosomal protein S11 [K02948]
- rpsL (PhaeoP97_00378): 30S ribosomal protein S12 [K02950]
- rpsM (PhaeoP97_00414): 30S ribosomal protein S13 [K02952]
- rpsN (PhaeoP97_00402): 30S ribosomal protein S14 [K02954]
- rpsO (PhaeoP97_03204): 30S ribosomal protein S15 [K02956]
- rpsP (PhaeoP97_00285): 30S ribosomal protein S16 [K02959]
- rpsQ (PhaeoP97_00398): 30S ribosomal protein S17 [K02961]
- rpsR (PhaeoP97_01857): 30S ribosomal protein S18 [K02963]
- rpsS (PhaeoP97_00389): 30S ribosomal protein S19 [K02965]
- rpsT (PhaeoP97_03557): 30S ribosomal protein S20 [K02968]
- rpsU2 (PhaeoP97_00469): 30S ribosomal protein S21 [K02970]
- rplA (PhaeoP97_00369): 50S ribosomal protein L1 [K02863]
- rplB (PhaeoP97_00388): 50S ribosomal protein L2 [K02886]
- rplC (PhaeoP97_00384): 50S ribosomal protein L3 [K02906]
- rplD (PhaeoP97_00385): 50S ribosomal protein L4 [K02926]
- rplE (PhaeoP97_00401): 50S ribosomal protein L5 [K02931]
- rplF (PhaeoP97_00404): 50S ribosomal protein L6 [K02933]
- rplI (PhaeoP97_01858): 50S ribosomal protein L9 [K02939]
- rplJ (PhaeoP97_00370): 50S ribosomal protein L10 [K02864]
- rplK (PhaeoP97_00368): 50S ribosomal protein L11 [K02867]
- rplL (PhaeoP97_00371): 50S ribosomal protein L7/L12 [K02935]
- rplM (PhaeoP97_01450): 50S ribosomal protein L13 [K02871]
- rplN (PhaeoP97_00399): 50S ribosomal protein L14 [K02874]
- rplO (PhaeoP97_00411): 50S ribosomal protein L15 [K02876]
- rplP (PhaeoP97_00392): 50S ribosomal protein L16 [K02878]
- rplQ (PhaeoP97_00417): 50S ribosomal protein L17 [K02879]
- rplR (PhaeoP97_00405): 50S ribosomal protein L18 [K02881]
- rplS (PhaeoP97_00281): 50S ribosomal protein L19 [K02884]
- rplT (PhaeoP97_02495): 50S ribosomal protein L20 [K02887]
- rplU (PhaeoP97_01557): 50S ribosomal protein L21 [K02888]
- rplV (PhaeoP97_00390): 50S ribosomal protein L22 [K02890]
- rplW (PhaeoP97_00386): 50S ribosomal protein L23 [K02892]
- rplX (PhaeoP97_00400): 50S ribosomal protein L24 [K02895]
- rplY (PhaeoP97_02862): 50S ribosomal protein L25 [K02897]
- rpmA (PhaeoP97_01558): 50S ribosomal protein L27 [K02899]
- rpmB (PhaeoP97_02288): 50S ribosomal protein L28 [K02902]
- rpmC (PhaeoP97_00397): 50S ribosomal protein L29 [K02904]
- rpmD (PhaeoP97_00407): 50S ribosomal protein L30 [K02907]
- rpmE (PhaeoP97_00280): 50S ribosomal protein L31 [K02909]
- rpmF (PhaeoP97_01121): 50S ribosomal protein L32 [K02911]
- rpmG (PhaeoP97_02162): 50S ribosomal protein L33 [K02913]
- rpmH (PhaeoP97_00441): 50S ribosomal protein L34 [K02914]
- rpmI (PhaeoP97_02496): 50S ribosomal protein L35 [K02916]
- rpmJ (PhaeoP97_03158): 50S ribosomal protein L36 [K02919]
